Pathway: One carbon pool by folate - Streptococcus infantarius subsp. infantarius
KEGG pathway sif00670
Organism: Streptococcus infantarius subsp. infantarius (Prokaryotes > Bacteria > Bacilli > Streptococcus)
Genes are placed on KEGG's reference pathway by orthology. The organism may not use every step.
Class: Metabolism > Metabolism of cofactors and vitamins

C1-unit interconversion, prokaryotes (module M00140, complete in this genome)
1) Tetrahydrofolate <=> 5,10-Methylenetetrahydrofolate. 5,10-Methylenetetrahydrofolate + Glycine + H2O <=> Tetrahydrofolate + L-Serine (R00945, EC 2.1.2.1). Catalysed by glycine hydroxymethyltransferase: glyA (Sinf_0841).
2) 5,10-Methylenetetrahydrofolate <=> 5,10-Methenyltetrahydrofolate. 5,10-Methylenetetrahydrofolate + NADP+ <=> 5,10-Methenyltetrahydrofolate + NADPH (R01220, EC 1.5.1.5). Catalysed by methylenetetrahydrofolate dehydrogenase (NADP+) / methenyltetrahydrofolate cyclohydrolase: folD (Sinf_0503).
3) 5,10-Methenyltetrahydrofolate <=> 10-Formyltetrahydrofolate. 5,10-Methenyltetrahydrofolate + H2O <=> 10-Formyltetrahydrofolate + H+ (R01655, EC 3.5.4.9). Catalysed by methylenetetrahydrofolate dehydrogenase (NADP+) / methenyltetrahydrofolate cyclohydrolase: folD.
4) 10-Formyltetrahydrofolate <=> Tetrahydrofolate. Tetrahydrofolate + Formate + ATP <=> ADP + Orthophosphate + 10-Formyltetrahydrofolate (R00943, EC 6.3.4.3). Catalysed by formate--tetrahydrofolate ligase: fhs (Sinf_0959).

Further reactions
L-Methionine => S-Adenosyl-L-methionine. Orthophosphate + Diphosphate + S-Adenosyl-L-methionine <=> ATP + L-Methionine + H2O (R00177, EC 2.5.1.6). Catalysed by S-adenosylmethionine synthetase: metK (Sinf_0599).
5-Methyltetrahydrofolate <=> Tetrahydrofolate. 5-Methyltetrahydrofolate + L-Homocysteine <=> Tetrahydrofolate + L-Methionine (R00946, EC 2.1.1.13). Catalysed by methionine synthase / methylenetetrahydrofolate reductase (NADH): Sinf_1133.
5,10-Methylenetetrahydrofolate <=> Dihydrofolate. dUMP + 5,10-Methylenetetrahydrofolate <=> Dihydrofolate + dTMP (R02101, EC 2.1.1.45). Catalysed by thymidylate synthase: thyA (Sinf_1089).
Dihydrofolate <=> Tetrahydrofolate. Tetrahydrofolate + NAD+ <=> Dihydrofolate + NADH + H+ (R00936, EC 1.5.1.3). Catalysed by dihydrofolate reductase: dfrA (Sinf_1088).
Dihydrofolate <=> Tetrahydrofolate. Tetrahydrofolate + NADP+ <=> Dihydrofolate + NADPH + H+ (R00939, EC 1.5.1.3). Catalysed by dihydrofolate reductase: dfrA.
5,10-Methylenetetrahydrofolate => 5-Methyltetrahydrofolate. 5-Methyltetrahydrofolate + NAD+ <=> 5,10-Methylenetetrahydrofolate + NADH + H+ (R07168, EC 1.5.1.54). Catalysed by methionine synthase / methylenetetrahydrofolate reductase (NADH): Sinf_1133.
Folinic acid => 5,10-Methenyltetrahydrofolate. ATP + Folinic acid + H+ <=> ADP + Orthophosphate + 5,10-Methenyltetrahydrofolate (R02301, EC 6.3.3.2). Catalysed by 5-formyltetrahydrofolate cyclo-ligase: Sinf_1837.
5,10-Methenyltetrahydrofolate => Tetrahydrofolate. 5'-Phosphoribosylglycinamide + 5,10-Methenyltetrahydrofolate + H2O <=> 5'-Phosphoribosyl-N-formylglycinamide + Tetrahydrofolate (R04326, EC 2.1.2.2). Catalysed by phosphoribosylglycinamide formyltransferase 1: purN (Sinf_0031).
10-Formyltetrahydrofolate <=> Tetrahydrofolate. 10-Formyltetrahydrofolate + 5'-Phosphoribosylglycinamide <=> Tetrahydrofolate + 5'-Phosphoribosyl-N-formylglycinamide (R04325, EC 2.1.2.2). Catalysed by phosphoribosylglycinamide formyltransferase 1: purN.
10-Formyltetrahydrofolate <=> Tetrahydrofolate. 10-Formyltetrahydrofolate + 1-(5'-Phosphoribosyl)-5-amino-4-imidazolecarboxamide <=> Tetrahydrofolate + 1-(5'-Phosphoribosyl)-5-formamido-4-imidazolecarboxamide (R04560, EC 2.1.2.3). Catalysed by phosphoribosylaminoimidazolecarboxamide formyltransferase / IMP cyclohydrolase: purH (Sinf_0032).
L-Homocysteine => L-Methionine. S-Methyl-L-methionine + L-Homocysteine <=> 2 L-Methionine (R11063, EC 2.1.1.10). Catalysed by homocysteine S-methyltransferase: mmuM (Sinf_1083).
Folate => Tetrahydrofolate. Tetrahydrofolate + 2 NAD+ <=> Folate + 2 NADH + 2 H+ (R00937, EC 1.5.1.3). Catalysed by dihydrofolate reductase: dfrA.
Folate => Tetrahydrofolate. Tetrahydrofolate + 2 NADP+ <=> Folate + 2 NADPH + 2 H+ (R00940, EC 1.5.1.3). Catalysed by dihydrofolate reductase: dfrA.
Folate <=> Dihydrofolate. Dihydrofolate + NAD+ <=> Folate + NADH + H+ (R02235, EC 1.5.1.3). Catalysed by dihydrofolate reductase: dfrA.
Folate <=> Dihydrofolate. Dihydrofolate + NADP+ <=> Folate + NADPH + H+ (R02236, EC 1.5.1.3). Catalysed by dihydrofolate reductase: dfrA.

Other genes on the map
Sinf_0851: Pyruvate\/2-oxoglutarate dehydrogenase complex, dihydrolipoamide dehydrogenase E3 component [K00382; EC 1.8.1.4]

Modules complete in this genome
C1-unit interconversion, prokaryotes (M00140)
